Organism: Rattus norvegicus (translated from human by orthology)

Regulation collected from pathway and interaction resources:
1. Phosphorylation at Ser48 by Cdk1 [PhosphoSite, REACH, SIGNOR, Sparser; PMID 25482198, 26842404, 26927181, 27025256]

Target: Sun1
Identifier: Q5U2W0